Organism: Lacticaseibacillus saniviri JCM 17471 = DSM 24301. Proteins placed by automatic annotation (unreviewed entries).

Sub-pathway: (R,R)-butane-2,3-diol from pyruvate
Step 2 of 3: acetolactate decarboxylase (EC 4.1.1.5). Genes: IV56_GL001724 (A0A0R2N4G4)
  (2S)-2-acetolactate + H(+) = (R)-acetoin + CO2 [RHEA:21580]

Pathway: (R,R)-butane-2,3-diol biosynthesis (polyol metabolism) in Lacticaseibacillus saniviri JCM 17471 = DSM 24301.
